L-glutamate biosynthesis IV

Organism: Eutrema salsugineum
Source: EsalsugineumCyc enzyme list, placed on PMN pathways by enzyme name (computationally predicted pathway/genome database)

Steps:
1. L-glutamine + 2-oxoglutarate + NADH + H+ => 2 L-glutamate + NAD+ (EC 1.4.1.14; GLUTAMATE-SYNTHASE-NADH-RXN)
   enzyme: glutamate synthase, encoded by THHALV10012414M.G

Genes (1): THHALV10012414M.G

Identifier: GLUGLNSYN-PWY
Synonyms: L-glutamate biosynthesis from L-glutamine
Pathway class: L-glutamate Biosynthesis
Part of: ammonia assimilation cycle I
Linked pathways: L-glutamine -> L-glutamine biosynthesis I
Evidence in the reference record: author statement, computational

Summary (from the reference record of this pathway):
Glutamate synthase (glutamine-oxoglutarate aminotransferase, GOGAT) is an important enzyme involved in ammonia (nitrogen) assimilation. Arabidopsis, like many other plants, has both NADH-dependent and Ferredoxin-dependent GOGAT (Fd-GOGAT). The ferredoxin-dependent GOGAT is the predominant form found in Arabidopsis (glutamate biosynthesis V).
